Organism: Coniella lustricola. Proteins placed by automatic annotation (unreviewed entries).

Sub-pathway: phosphatidylglycerol from CDP-diacylglycerol
Step 1 of 2: CDP-diacylglycerol--glycerol-3-phosphate 1-phosphatidyltransferase (EC 2.7.8.5). Genes: BD289DRAFT_367981 (A0A2T3A8N3)
  a CDP-1,2-diacyl-sn-glycerol + sn-glycerol 3-phosphate = a 1,2-diacyl-sn-glycero-3-phospho-(1'-sn-glycero-3'-phosphate) + CMP + H(+) [RHEA:12593]

Pathway: phosphatidylglycerol biosynthesis (phospholipid metabolism) in Coniella lustricola.
